EMBL GEMs Halomonas taeanensis BH539: Glycine, serine, alanine, and threonine metabolism
Organism: Halomonas taeanensis BH539
3 reactions and 3 genes.
The model file names no subsystems; reactions are grouped by the subsystem or pathway that their identifiers have in BiGG, VMH, KEGG or MetaCyc, so a group may be only a fragment of its pathway.

1. HSDx, EC 1.1.1.3
   L-Homoserine + NAD+ <-> L-Aspartate 4-semialdehyde + H+ + NADH  (cytosol)
   Genes: WP_092528891.1

2. L-allo-Threonine Aldolase, EC 4.1.2.5
   L-Allo-threonine -> Acetaldehyde + Glycine  (cytosol)
   Genes: WP_092522093.1 or WP_092523317.1

3. Threonine aldolase, EC 4.1.2.5
   L-Threonine -> Acetaldehyde + Glycine  (cytosol)
   Genes: WP_092522093.1 or WP_092523317.1